Protein homeostasis > ubiquitin-proteasome system > ubiquitin-fold protein deconjugation > RUB deconjugation > COP9 signalosome complex > component CSN4
Manihot esculenta, MapMan bin assignment (MapMan store resource 540)

Identifier: 19.2.3.3.1.4
Parent bin: Protein homeostasis > ubiquitin-proteasome system > ubiquitin-fold protein deconjugation > RUB deconjugation > COP9 signalosome complex

Genes assigned to this bin (2):
- LOC110614270 (COP9 signalosome complex subunit 4)
- LOC110606898 (COP9 signalosome complex subunit 4)
